One subsystem of Plantibacter_sp__Leaf1_SEED_model (roschlec/phdproject), a genome-scale metabolic model of Plantibacter sp. Leaf1: 120 reactions and 148 genes (part 2 of 2).
The model file names no subsystems; reactions are grouped by the subsystem or pathway that their identifiers have in BiGG, VMH, KEGG or MetaCyc, so a group may be only a fragment of its pathway.

reaction | equation | compartment | EC | gene rule | PMID
Arsenate transporter | Arsenate [cytosol_0] => Arsenate [extracellular_0] | several | - | fig|1735669.4.peg.2557 | -
Isethionate transport via ABC system | H2O [cytosol_0] + ATP [cytosol_0] + Isethionate [extracellular_0] => ADP [cytosol_0] + Phosphate [cytosol_0] + H+ [cytosol_0] + Isethionate [cytosol_0] | several | - | fig|1735669.4.peg.2738 and fig|1735669.4.peg.2739 and fig|1735669.4.peg.2737 | -
butanesulfonate transport via ABC system | H2O [cytosol_0] + ATP [cytosol_0] + butanesulfonate [extracellular_0] => ADP [cytosol_0] + Phosphate [cytosol_0] + H+ [cytosol_0] + butanesulfonate [cytosol_0] | several | - | fig|1735669.4.peg.2739 and fig|1735669.4.peg.2738 and fig|1735669.4.peg.2737 | -
Glycine betaine transport via ABC system | H2O [cytosol_0] + ATP [cytosol_0] + BET [extracellular_0] => ADP [cytosol_0] + Phosphate [cytosol_0] + H+ [cytosol_0] + BET [cytosol_0] | several | 3.A.1.12.- | (fig|1735669.4.peg.2040 or fig|1735669.4.peg.2192) or fig|1735669.4.peg.2189 or fig|1735669.4.peg.2190 | -
Inorganic phosphate transporter | Phosphate [cytosol_0] + H+ [cytosol_0] => Phosphate [extracellular_0] + H+ [extracellular_0] | several | 2.A.20.-.- | fig|1735669.4.peg.2833 or fig|1735669.4.peg.3272 | -
Gly-Try ABC transporters | H2O [cytosol_0] + ATP [cytosol_0] + Gly-Tyr [extracellular_0] => ADP [cytosol_0] + Phosphate [cytosol_0] + H+ [cytosol_0] + Gly-Tyr [cytosol_0] | several | 3.A.1.5.- | (fig|1735669.4.peg.1300 or fig|1735669.4.peg.1168 or fig|1735669.4.peg.1352 or fig|1735669.4.peg.569 or fig|1735669.4.peg.3155 or fig|1735669.4.peg.531 or fig|1735669.4.peg.890 or fig|1735669.4.peg.2465 or fig|1735669.4.peg.449) or (fig|1735669.4.peg.1824 or fig|1735669.4.peg.2078 or fig|1735669.4.peg.1184) or fig|1735669.4.peg.1167 or (fig|1735669.4.peg.2865 or fig|1735669.4.peg.2084 or fig|1735669.4.peg.3158 or fig|1735669.4.peg.888 or fig|1735669.4.peg.1355 or fig|1735669.4.peg.1166 or fig|1735669.4.peg.1155) or (fig|1735669.4.peg.2075 or fig|1735669.4.peg.3149 or fig|1735669.4.peg.2468 or fig|1735669.4.peg.1822 or fig|1735669.4.peg.1182 or fig|1735669.4.peg.1299 or fig|1735669.4.peg.452 or fig|1735669.4.peg.572 or fig|1735669.4.peg.3438) | -
ATP phosphohydrolase ferric ion transporting | H2O [cytosol_0] + ATP [cytosol_0] + fe3 [extracellular_0] => ADP [cytosol_0] + Phosphate [cytosol_0] + H+ [cytosol_0] + fe3 [cytosol_0] | several | 3.6.3.30, 7.2.2.e | unknown gene | -
Proton sodium antiport | H+ [cytosol_0] + Na+ [extracellular_0] <=> H+ [extracellular_0] + Na+ [cytosol_0] | several | - | fig|1735669.4.peg.2354 or fig|1735669.4.peg.742 or (fig|1735669.4.peg.2493 or fig|1735669.4.peg.3416 or fig|1735669.4.peg.3116) or ((fig|1735669.4.peg.3416 or fig|1735669.4.peg.2493 or fig|1735669.4.peg.3116) and unknown gene) | -
manganese transport in via proton symport | Mn2+ [extracellular_0] + H+ [extracellular_0] => Mn2+ [cytosol_0] + H+ [cytosol_0] | several | 2.A.55.-.- | fig|1735669.4.peg.15 | -
cobalt transport in/out via permease (no H+) | Co2+ [cytosol_0] <=> Co2+ [extracellular_0] | several | - | fig|1735669.4.peg.2990 or fig|1735669.4.peg.3459 | -
L-methionine S-oxide transport via ABC system | H2O [cytosol_0] + ATP [cytosol_0] + L-Methionine S-oxide [extracellular_0] => ADP [cytosol_0] + Phosphate [cytosol_0] + H+ [cytosol_0] + L-Methionine S-oxide [cytosol_0] | several | - | (fig|1735669.4.peg.2157 or fig|1735669.4.peg.3403) and unknown gene and (fig|1735669.4.peg.2159 or fig|1735669.4.peg.3401) | -
Mercury (Hg+2) ABC transporter | H2O [cytosol_0] + ATP [cytosol_0] + Hg2+ [cytosol_0] => ADP [cytosol_0] + Phosphate [cytosol_0] + H+ [cytosol_0] + Hg2+ [extracellular_0] | several | - | fig|1735669.4.peg.3261 | -
oligopeptide transporting ATPase | H2O [cytosol_0] + ATP [cytosol_0] + Ala-Leu [extracellular_0] => ADP [cytosol_0] + Phosphate [cytosol_0] + H+ [cytosol_0] + Ala-Leu [cytosol_0] | several | 3.6.3.23, 3.A.1.5.- | (fig|1735669.4.peg.2465 or fig|1735669.4.peg.449 or fig|1735669.4.peg.890 or fig|1735669.4.peg.531 or fig|1735669.4.peg.569 or fig|1735669.4.peg.3155 or fig|1735669.4.peg.1352 or fig|1735669.4.peg.1168 or fig|1735669.4.peg.1300) or (fig|1735669.4.peg.2078 or fig|1735669.4.peg.1184 or fig|1735669.4.peg.1824) or fig|1735669.4.peg.1167 or (fig|1735669.4.peg.1155 or fig|1735669.4.peg.3158 or fig|1735669.4.peg.2865 or fig|1735669.4.peg.2084 or fig|1735669.4.peg.1166 or fig|1735669.4.peg.1355 or fig|1735669.4.peg.888) or (fig|1735669.4.peg.2075 or fig|1735669.4.peg.1822 or fig|1735669.4.peg.2468 or fig|1735669.4.peg.3149 or fig|1735669.4.peg.572 or fig|1735669.4.peg.1299 or fig|1735669.4.peg.452 or fig|1735669.4.peg.1182 or fig|1735669.4.peg.3438) | -
cysteate transport via ABC system | H2O [cytosol_0] + ATP [cytosol_0] + L-Cysteate [extracellular_0] => ADP [cytosol_0] + Phosphate [cytosol_0] + H+ [cytosol_0] + L-Cysteate [cytosol_0] | several | - | fig|1735669.4.peg.2738 and fig|1735669.4.peg.2739 and fig|1735669.4.peg.2737 | -
oligopeptide transporting ATPase | H2O [cytosol_0] + ATP [cytosol_0] + gly-asp-L [extracellular_0] => ADP [cytosol_0] + Phosphate [cytosol_0] + H+ [cytosol_0] + gly-asp-L [cytosol_0] | several | 3.6.3.23 | (fig|1735669.4.peg.449 or fig|1735669.4.peg.2465 or fig|1735669.4.peg.531 or fig|1735669.4.peg.890 or fig|1735669.4.peg.1168 or fig|1735669.4.peg.1300 or fig|1735669.4.peg.1352 or fig|1735669.4.peg.3155 or fig|1735669.4.peg.569) or (fig|1735669.4.peg.1184 or fig|1735669.4.peg.2078 or fig|1735669.4.peg.1824) or fig|1735669.4.peg.1167 or (fig|1735669.4.peg.2865 or fig|1735669.4.peg.2084 or fig|1735669.4.peg.3158 or fig|1735669.4.peg.888 or fig|1735669.4.peg.1355 or fig|1735669.4.peg.1166 or fig|1735669.4.peg.1155) or (fig|1735669.4.peg.2075 or fig|1735669.4.peg.2468 or fig|1735669.4.peg.1822 or fig|1735669.4.peg.3149 or fig|1735669.4.peg.572 or fig|1735669.4.peg.1182 or fig|1735669.4.peg.1299 or fig|1735669.4.peg.452 or fig|1735669.4.peg.3438) | -
nitrate transport in via proton symport | H+ [extracellular_0] + Nitrate [extracellular_0] <=> H+ [cytosol_0] + Nitrate [cytosol_0] | several | - | fig|1735669.4.peg.1917 or fig|1735669.4.peg.883 | -
Nitrate reductase (Ubiquinol-8) | 2 H+ [cytosol_0] + Nitrate [cytosol_0] + Ubiquinol-8 [cytosol_0] => H2O [cytosol_0] + 2 H+ [extracellular_0] + Nitrite [cytosol_0] + Ubiquinone-8 [cytosol_0] | several | 1.7.99.4 | fig|1735669.4.peg.1918 | -
MOPS transport via ABC system | H2O [cytosol_0] + ATP [cytosol_0] + MOPS [extracellular_0] => ADP [cytosol_0] + Phosphate [cytosol_0] + H+ [cytosol_0] + MOPS [cytosol_0] | several | - | fig|1735669.4.peg.2738 and fig|1735669.4.peg.2739 and fig|1735669.4.peg.2737 | -
cytochrome oxidase bd (menaquinol-8: 2 protons) | 0.5 O2 [cytosol_0] + 2 H+ [cytosol_0] + Menaquinol 8 [cytosol_0] => H2O [cytosol_0] + 2 H+ [extracellular_0] + Menaquinone 8 [cytosol_0] | several | - | fig|1735669.4.peg.1408 or fig|1735669.4.peg.1792 or fig|1735669.4.peg.1409 or fig|1735669.4.peg.1791 | -
Hypoxanthine ion-coupled transport | H+ [extracellular_0] + HYXN [extracellular_0] <=> H+ [cytosol_0] + HYXN [cytosol_0] | several | - | fig|1735669.4.peg.3275 | -
sulfoacetate transport via ABC system | H2O [cytosol_0] + ATP [cytosol_0] + Sulfoacetate [extracellular_0] => ADP [cytosol_0] + Phosphate [cytosol_0] + H+ [cytosol_0] + Sulfoacetate [cytosol_0] | several | - | fig|1735669.4.peg.2737 and fig|1735669.4.peg.2739 and fig|1735669.4.peg.2738 | -
Dipeptide transport via ABC system (gly-pro-L) | H2O [cytosol_0] + ATP [cytosol_0] + gly-pro-L [extracellular_0] => ADP [cytosol_0] + Phosphate [cytosol_0] + H+ [cytosol_0] + gly-pro-L [cytosol_0] | several | 3.A.1.5.- | (fig|1735669.4.peg.2465 or fig|1735669.4.peg.449 or fig|1735669.4.peg.890 or fig|1735669.4.peg.531 or fig|1735669.4.peg.1168 or fig|1735669.4.peg.1300 or fig|1735669.4.peg.569 or fig|1735669.4.peg.3155 or fig|1735669.4.peg.1352) or (fig|1735669.4.peg.1824 or fig|1735669.4.peg.2078 or fig|1735669.4.peg.1184) or fig|1735669.4.peg.1167 or (fig|1735669.4.peg.1155 or fig|1735669.4.peg.3158 or fig|1735669.4.peg.2865 or fig|1735669.4.peg.2084 or fig|1735669.4.peg.1166 or fig|1735669.4.peg.888 or fig|1735669.4.peg.1355) or (fig|1735669.4.peg.3438 or fig|1735669.4.peg.572 or fig|1735669.4.peg.452 or fig|1735669.4.peg.1299 or fig|1735669.4.peg.1182 or fig|1735669.4.peg.1822 or fig|1735669.4.peg.2468 or fig|1735669.4.peg.3149 or fig|1735669.4.peg.2075) | -
sulfate transport in via proton symport | Sulfate [extracellular_0] + H+ [extracellular_0] <=> Sulfate [cytosol_0] + H+ [cytosol_0] | several | 2.A.53.-.- | fig|1735669.4.peg.1151 or fig|1735669.4.peg.658 | -
cytochrome-c oxidase (H+/e- = 2) | 0.5 O2 [cytosol_0] + 6 H+ [cytosol_0] + 2 Cytochrome c2+ [cytosol_0] <=> H2O [cytosol_0] + 4 H+ [extracellular_0] + 2 Cytochrome c3+ [cytosol_0] | several | 1.9.3.1 | (fig|1735669.4.peg.3234 or fig|1735669.4.peg.1405) and unknown gene and fig|1735669.4.peg.1404 and fig|1735669.4.peg.1411 | -
maltohexaose transport via ABC system | H2O [cytosol_0] + ATP [cytosol_0] + Maltohexaose [extracellular_0] => ADP [cytosol_0] + Phosphate [cytosol_0] + H+ [cytosol_0] + Maltohexaose [cytosol_0] | several | - | fig|1735669.4.peg.2821 or fig|1735669.4.peg.845 | -
Gly-Leu ABC transporters | H2O [cytosol_0] + ATP [cytosol_0] + Gly-Leu [extracellular_0] => ADP [cytosol_0] + Phosphate [cytosol_0] + H+ [cytosol_0] + Gly-Leu [cytosol_0] | several | 3.A.1.5.- | (fig|1735669.4.peg.531 or fig|1735669.4.peg.890 or fig|1735669.4.peg.449 or fig|1735669.4.peg.2465 or fig|1735669.4.peg.1300 or fig|1735669.4.peg.1168 or fig|1735669.4.peg.1352 or fig|1735669.4.peg.569 or fig|1735669.4.peg.3155) or (fig|1735669.4.peg.2078 or fig|1735669.4.peg.1184 or fig|1735669.4.peg.1824) or fig|1735669.4.peg.1167 or (fig|1735669.4.peg.1155 or fig|1735669.4.peg.1355 or fig|1735669.4.peg.888 or fig|1735669.4.peg.1166 or fig|1735669.4.peg.2084 or fig|1735669.4.peg.2865 or fig|1735669.4.peg.3158) or (fig|1735669.4.peg.3438 or fig|1735669.4.peg.572 or fig|1735669.4.peg.452 or fig|1735669.4.peg.1299 or fig|1735669.4.peg.1182 or fig|1735669.4.peg.1822 or fig|1735669.4.peg.2468 or fig|1735669.4.peg.3149 or fig|1735669.4.peg.2075) | -
nonpolar amino acid transporting ATPase | H2O [cytosol_0] + ATP [cytosol_0] + L-Isoleucine [extracellular_0] => ADP [cytosol_0] + Phosphate [cytosol_0] + H+ [cytosol_0] + L-Isoleucine [cytosol_0] | several | 3.6.3.22 | fig|1735669.4.peg.2362 or fig|1735669.4.peg.2364 or fig|1735669.4.peg.2360 or fig|1735669.4.peg.2361 or fig|1735669.4.peg.2359 | -
Biotin ABC transporter | H2O [cytosol_0] + ATP [cytosol_0] + BIOT [extracellular_0] => ADP [cytosol_0] + Phosphate [cytosol_0] + H+ [cytosol_0] + BIOT [cytosol_0] | several | - | fig|1735669.4.peg.736 | -
potassium transport out via proton antiport | H+ [extracellular_0] + K+ [cytosol_0] <=> H+ [cytosol_0] + K+ [extracellular_0] | several | 2.A.37.-.- | fig|1735669.4.peg.131 or fig|1735669.4.peg.132 | -
O2 transport via diffusion | O2 [extracellular_0] <=> O2 [cytosol_0] | several | - | unknown gene | -
choline transport via proton symport | H+ [extracellular_0] + Choline [extracellular_0] <=> H+ [cytosol_0] + Choline [cytosol_0] | several | - | fig|1735669.4.peg.3204 | -
Dipeptide transport via ABC system (gly-glu) | H2O [cytosol_0] + ATP [cytosol_0] + gly-glu-L [extracellular_0] => ADP [cytosol_0] + Phosphate [cytosol_0] + H+ [cytosol_0] + gly-glu-L [cytosol_0] | several | - | (fig|1735669.4.peg.1300 or fig|1735669.4.peg.1168 or fig|1735669.4.peg.1352 or fig|1735669.4.peg.3155 or fig|1735669.4.peg.569 or fig|1735669.4.peg.890 or fig|1735669.4.peg.531 or fig|1735669.4.peg.449 or fig|1735669.4.peg.2465) or (fig|1735669.4.peg.1824 or fig|1735669.4.peg.1184 or fig|1735669.4.peg.2078) or fig|1735669.4.peg.1167 or (fig|1735669.4.peg.3158 or fig|1735669.4.peg.2865 or fig|1735669.4.peg.2084 or fig|1735669.4.peg.1166 or fig|1735669.4.peg.1355 or fig|1735669.4.peg.888 or fig|1735669.4.peg.1155) or (fig|1735669.4.peg.1822 or fig|1735669.4.peg.2468 or fig|1735669.4.peg.3149 or fig|1735669.4.peg.2075 or fig|1735669.4.peg.3438 or fig|1735669.4.peg.572 or fig|1735669.4.peg.452 or fig|1735669.4.peg.1299 or fig|1735669.4.peg.1182) | -
methanesulfonate transport via ABC system | H2O [cytosol_0] + ATP [cytosol_0] + methanesulfonate [extracellular_0] => ADP [cytosol_0] + Phosphate [cytosol_0] + H+ [cytosol_0] + methanesulfonate [cytosol_0] | several | - | fig|1735669.4.peg.2737 and fig|1735669.4.peg.2738 and fig|1735669.4.peg.2739 | -
oligopeptide transporting ATPase | H2O [cytosol_0] + ATP [cytosol_0] + Ala-Gln [extracellular_0] => ADP [cytosol_0] + Phosphate [cytosol_0] + H+ [cytosol_0] + Ala-Gln [cytosol_0] | several | 3.6.3.23, 3.A.1.5.- | (fig|1735669.4.peg.1168 or fig|1735669.4.peg.1300 or fig|1735669.4.peg.569 or fig|1735669.4.peg.3155 or fig|1735669.4.peg.1352 or fig|1735669.4.peg.2465 or fig|1735669.4.peg.449 or fig|1735669.4.peg.531 or fig|1735669.4.peg.890) or (fig|1735669.4.peg.1824 or fig|1735669.4.peg.2078 or fig|1735669.4.peg.1184) or fig|1735669.4.peg.1167 or (fig|1735669.4.peg.1155 or fig|1735669.4.peg.1355 or fig|1735669.4.peg.888 or fig|1735669.4.peg.1166 or fig|1735669.4.peg.2865 or fig|1735669.4.peg.2084 or fig|1735669.4.peg.3158) or (fig|1735669.4.peg.2075 or fig|1735669.4.peg.3149 or fig|1735669.4.peg.1822 or fig|1735669.4.peg.2468 or fig|1735669.4.peg.452 or fig|1735669.4.peg.1299 or fig|1735669.4.peg.1182 or fig|1735669.4.peg.572 or fig|1735669.4.peg.3438) | -
Uracil permease | H+ [extracellular_0] + Uracil [extracellular_0] <=> H+ [cytosol_0] + Uracil [cytosol_0] | several | 2.A.40.-.- | (fig|1735669.4.peg.694 or fig|1735669.4.peg.865) or fig|1735669.4.peg.3274 | -
Dipeptide transport via ABC system (met-ala) | H2O [cytosol_0] + ATP [cytosol_0] + met-L-ala-L [extracellular_0] => ADP [cytosol_0] + Phosphate [cytosol_0] + H+ [cytosol_0] + met-L-ala-L [cytosol_0] | several | 3.A.1.5.- | (fig|1735669.4.peg.1168 or fig|1735669.4.peg.1300 or fig|1735669.4.peg.3155 or fig|1735669.4.peg.569 or fig|1735669.4.peg.1352 or fig|1735669.4.peg.449 or fig|1735669.4.peg.2465 or fig|1735669.4.peg.531 or fig|1735669.4.peg.890) or (fig|1735669.4.peg.1824 or fig|1735669.4.peg.2078 or fig|1735669.4.peg.1184) or fig|1735669.4.peg.1167 or (fig|1735669.4.peg.1155 or fig|1735669.4.peg.888 or fig|1735669.4.peg.1355 or fig|1735669.4.peg.1166 or fig|1735669.4.peg.2084 or fig|1735669.4.peg.2865 or fig|1735669.4.peg.3158) or (fig|1735669.4.peg.2468 or fig|1735669.4.peg.1822 or fig|1735669.4.peg.3149 or fig|1735669.4.peg.2075 or fig|1735669.4.peg.3438 or fig|1735669.4.peg.572 or fig|1735669.4.peg.1182 or fig|1735669.4.peg.452 or fig|1735669.4.peg.1299) | -
nonpolar amino acid transporting ATPase | H2O [cytosol_0] + ATP [cytosol_0] + L-Valine [extracellular_0] => ADP [cytosol_0] + Phosphate [cytosol_0] + H+ [cytosol_0] + L-Valine [cytosol_0] | several | 3.6.3.22 | fig|1735669.4.peg.2362 or fig|1735669.4.peg.2364 or fig|1735669.4.peg.2360 or fig|1735669.4.peg.2361 or fig|1735669.4.peg.2359 | -
Dipeptide transport via ABC system (gly-asn) | H2O [cytosol_0] + ATP [cytosol_0] + gly-asn-L [extracellular_0] => ADP [cytosol_0] + Phosphate [cytosol_0] + H+ [cytosol_0] + gly-asn-L [cytosol_0] | several | 3.A.1.5.- | (fig|1735669.4.peg.890 or fig|1735669.4.peg.531 or fig|1735669.4.peg.2465 or fig|1735669.4.peg.449 or fig|1735669.4.peg.1300 or fig|1735669.4.peg.1168 or fig|1735669.4.peg.1352 or fig|1735669.4.peg.569 or fig|1735669.4.peg.3155) or (fig|1735669.4.peg.1184 or fig|1735669.4.peg.2078 or fig|1735669.4.peg.1824) or fig|1735669.4.peg.1167 or (fig|1735669.4.peg.888 or fig|1735669.4.peg.1355 or fig|1735669.4.peg.1166 or fig|1735669.4.peg.2865 or fig|1735669.4.peg.2084 or fig|1735669.4.peg.3158 or fig|1735669.4.peg.1155) or (fig|1735669.4.peg.1822 or fig|1735669.4.peg.2468 or fig|1735669.4.peg.3149 or fig|1735669.4.peg.2075 or fig|1735669.4.peg.3438 or fig|1735669.4.peg.572 or fig|1735669.4.peg.452 or fig|1735669.4.peg.1299 or fig|1735669.4.peg.1182) | -
Potassium uptake | K+ [extracellular_0] <=> K+ [cytosol_0] | several | 1.A.1.-.- | fig|1735669.4.peg.22 or fig|1735669.4.peg.1846 | -
oligopeptide transporting ATPase | H2O [cytosol_0] + ATP [cytosol_0] + Ala-His [extracellular_0] => ADP [cytosol_0] + Phosphate [cytosol_0] + H+ [cytosol_0] + Ala-His [cytosol_0] | several | 3.6.3.23, 3.A.1.5.- | (fig|1735669.4.peg.531 or fig|1735669.4.peg.890 or fig|1735669.4.peg.2465 or fig|1735669.4.peg.449 or fig|1735669.4.peg.3155 or fig|1735669.4.peg.569 or fig|1735669.4.peg.1352 or fig|1735669.4.peg.1300 or fig|1735669.4.peg.1168) or (fig|1735669.4.peg.2078 or fig|1735669.4.peg.1184 or fig|1735669.4.peg.1824) or fig|1735669.4.peg.1167 or (fig|1735669.4.peg.1155 or fig|1735669.4.peg.2084 or fig|1735669.4.peg.2865 or fig|1735669.4.peg.3158 or fig|1735669.4.peg.888 or fig|1735669.4.peg.1355 or fig|1735669.4.peg.1166) or (fig|1735669.4.peg.572 or fig|1735669.4.peg.1182 or fig|1735669.4.peg.1299 or fig|1735669.4.peg.452 or fig|1735669.4.peg.3438 or fig|1735669.4.peg.2075 or fig|1735669.4.peg.2468 or fig|1735669.4.peg.1822 or fig|1735669.4.peg.3149) | -
thiamine transport via ABC system | H2O [cytosol_0] + ATP [cytosol_0] + Thiamin [extracellular_0] => ADP [cytosol_0] + Phosphate [cytosol_0] + H+ [cytosol_0] + Thiamin [cytosol_0] | several | 7.6.2.p | unknown genes and fig|1735669.4.peg.2701) or ((fig|1735669.4.peg.1865 or fig|1735669.4.peg.2594) and (fig|1735669.4.peg.2595 or fig|1735669.4.peg.1864) and unknown gene) | -
L lysine transport out via proton antiport reversible | L-Lysine [cytosol_0] + H+ [extracellular_0] <=> L-Lysine [extracellular_0] + H+ [cytosol_0] | several | - | fig|1735669.4.peg.1608 | -
Myo inositol transporter 1 | H+ [extracellular_0] + L-Inositol [extracellular_0] <=> H+ [cytosol_0] + L-Inositol [cytosol_0] | several | - | fig|1735669.4.peg.716 | -
CO2 transporter via diffusion | CO2 [extracellular_0] <=> CO2 [cytosol_0] | several | - | unknown gene | -
D-Glucose-ABC transport | H2O [cytosol_0] + ATP [cytosol_0] + D-Glucose [extracellular_0] => ADP [cytosol_0] + Phosphate [cytosol_0] + D-Glucose [cytosol_0] + H+ [cytosol_0] | several | 7.5.2.- | (fig|1735669.4.peg.3477 or fig|1735669.4.peg.1652) and (fig|1735669.4.peg.3478 or fig|1735669.4.peg.1651) and (fig|1735669.4.peg.2900 or fig|1735669.4.peg.1653) | -
glucose/mannose:H+ permease | D-Glucose [extracellular_0] + H+ [cytosol_0] + D-Mannose [cytosol_0] <=> D-Glucose [cytosol_0] + H+ [extracellular_0] + D-Mannose [extracellular_0] | several | - | fig|1735669.4.peg.1877 | -
D-mannose transport in via proton symport | H+ [extracellular_0] + D-Mannose [extracellular_0] <=> H+ [cytosol_0] + D-Mannose [cytosol_0] | several | - | fig|1735669.4.peg.1877 | -
Tetradecanoate transport via proton symport | H+ [extracellular_0] + Myristic acid [extracellular_0] => H+ [cytosol_0] + Myristic acid [cytosol_0] | several | - | unknown gene | -
folate transport via proton simport | H+ [extracellular_0] + Folate [extracellular_0] => H+ [cytosol_0] + Folate [cytosol_0] | several | - | unknown gene | -
chlorideion transport out via diffusion | Cl- [extracellular_0] => Cl- [cytosol_0] | several | - | unknown gene | -
Pantothenate sodium symporter | Na+ [extracellular_0] + PAN [extracellular_0] => PAN [cytosol_0] + Na+ [cytosol_0] | several | - | unknown gene | -
Octadecanoate transport via proton symport | H+ [extracellular_0] + ocdca [extracellular_0] => H+ [cytosol_0] + ocdca [cytosol_0] | several | - | unknown gene | -
calcium transport in/out via proton antiporter | H+ [cytosol_0] + Ca2+ [extracellular_0] => Ca2+ [cytosol_0] + H+ [extracellular_0] | several | 2.A.19.-.- | unknown gene | -
Copper transport via ABC system | H2O [cytosol_0] + ATP [cytosol_0] + Cu2+ [extracellular_0] => ADP [cytosol_0] + Phosphate [cytosol_0] + Cu2+ [cytosol_0] + H+ [cytosol_0] | several | - | fig|1735669.4.peg.3261 | -
Copper transporting ATPase | H2O [cytosol_0] + ATP [cytosol_0] + Cu2+ [cytosol_0] => ADP [cytosol_0] + Phosphate [cytosol_0] + Cu2+ [extracellular_0] + H+ [cytosol_0] | several | 3.6.3.-, 3.6.3.4, 3.A.3.-.- | fig|1735669.4.peg.3261 | -
zinc transport via ABC system | H2O [cytosol_0] + ATP [cytosol_0] + Zn2+ [extracellular_0] => ADP [cytosol_0] + Phosphate [cytosol_0] + Zn2+ [cytosol_0] + H+ [cytosol_0] | several | 3.A.1.15.-, 7.2.2.s | (fig|1735669.4.peg.2692 or fig|1735669.4.peg.1254) and (fig|1735669.4.peg.2695 or fig|1735669.4.peg.1253) and (fig|1735669.4.peg.1255 or fig|1735669.4.peg.2693 or fig|1735669.4.peg.1669) | -
ZN2t4 | Zn2+ [cytosol_0] + H+ [extracellular_0] + K+ [extracellular_0] <=> Zn2+ [extracellular_0] + H+ [cytosol_0] + K+ [cytosol_0] | several | - | fig|1735669.4.peg.2018 | -
Mg2 plus importing ATPase | H2O [cytosol_0] + ATP [cytosol_0] + Mg [extracellular_0] => ADP [cytosol_0] + Phosphate [cytosol_0] + H+ [cytosol_0] + Mg [cytosol_0] | several | 3.6.3.2, 7.2.2.m | unknown gene | -
magnesium transport in/out via permease (no H+) | Mg [cytosol_0] <=> Mg [extracellular_0] | several | 1.A.35.-.- | fig|1735669.4.peg.3459 or fig|1735669.4.peg.2990 | -
EX_pro_L_e | L-Proline [cytosol_0] <=> L-Proline [extracellular_0] | several | - | fig|1735669.4.peg.31 or fig|1735669.4.peg.491 or fig|1735669.4.peg.1202 or fig|1735669.4.peg.1048 or fig|1735669.4.peg.2658 or fig|1735669.4.peg.2907 | -
nonpolar amino acid transporting ATPase | H2O [cytosol_0] + ATP [cytosol_0] + L-Proline [extracellular_0] => ADP [cytosol_0] + Phosphate [cytosol_0] + H+ [cytosol_0] + L-Proline [cytosol_0] | several | 3.6.3.22 | (fig|1735669.4.peg.2192 or fig|1735669.4.peg.2040) or fig|1735669.4.peg.2189 | -
L-proline transport in via proton symport | H+ [extracellular_0] + L-Proline [extracellular_0] <=> H+ [cytosol_0] + L-Proline [cytosol_0] | several | - | fig|1735669.4.peg.31 or fig|1735669.4.peg.491 or fig|1735669.4.peg.1202 or fig|1735669.4.peg.1048 or fig|1735669.4.peg.2907 or fig|1735669.4.peg.2658 | -
monosaccharide transporting ATPase | H2O [cytosol_0] + ATP [cytosol_0] + D-Ribose [extracellular_0] => ADP [cytosol_0] + Phosphate [cytosol_0] + H+ [cytosol_0] + D-Ribose [cytosol_0] | several | 3.6.3.17 | unknown genes and (fig|1735669.4.peg.186 or fig|1735669.4.peg.185 or fig|1735669.4.peg.1657 or fig|1735669.4.peg.2685 or fig|1735669.4.peg.2943) and unknown gene | -
D-ribose transport out via ABC system | H2O [cytosol_0] + ATP [cytosol_0] + D-Ribose [cytosol_0] => ADP [cytosol_0] + Phosphate [cytosol_0] + H+ [cytosol_0] + D-Ribose [extracellular_0] | several | 3.A.1.2.- | unknown genes and (fig|1735669.4.peg.2943 or fig|1735669.4.peg.2685 or fig|1735669.4.peg.1657 or fig|1735669.4.peg.186 or fig|1735669.4.peg.185) and unknown gene | -

Subsystem: Transport